Organism: Macaca mulatta

Ligands in cell-cell communication lists:
1. SLURP2 (Secreted Ly-6/uPAR domain-containing protein 2): listed by ConnectomeDB2025; inferred from the human pair; PMID 27485575

Receptor:  CHRNB4